A KEGG organism pathway
Organism: Mirounga angustirostris (Northern elephant seal) (Eukaryotes > Animals > Mammals > Carnivora)
The steps and any description are KEGG's general ones. This genome's genes are matched to them by orthology.
Only part of this genome's gene assignments is listed here.

[Reactions]
- 1D-myo-Inositol 3-phosphate => myo-Inositol. 1D-myo-Inositol 3-phosphate + H2O <=> myo-Inositol + Orthophosphate (R01187, EC 3.1.3.25). Catalysed by myo-inositol-1(or 4)-monophosphatase: IMPA2 (123852786), IMPA1 (123858942).
- myo-Inositol + CDP-diacylglycerol => 1-Phosphatidyl-D-myo-inositol. CDP-diacylglycerol + myo-Inositol <=> CMP + 1-Phosphatidyl-D-myo-inositol (R01802, EC 2.7.8.11). Catalysed by CDP-diacylglycerol--inositol 3-phosphatidyltransferase: CDIPT (123844614).
- 1-Phosphatidyl-D-myo-inositol => 1,2-Diacyl-sn-glycerol + Inositol 1-phosphate. 1-Phosphatidyl-D-myo-inositol + H2O <=> Inositol 1-phosphate + 1,2-Diacyl-sn-glycerol (R03332, EC 3.1.4.11). Catalysed by phosphatidylinositol phospholipase C, gamma-1: PLCG1 (123851785); phosphatidylinositol phospholipase C, delta: PLCD4 (123838854), PLCD3 (123853911), PLCD1 (123863949); phosphatidylinositol phospholipase C, beta: PLCB1 (123851558), PLCB4 (123852066), PLCB3 (123857013), PLCB2 (123861347); phosphatidylinositol phospholipase C, gamma-2: PLCG2 (123855225); phosphatidylinositol phospholipase C, epsilon: PLCE1 (123846691); phosphatidylinositol phospholipase C, zeta: PLCZ1 (123839584).
- Inositol 1-phosphate => myo-Inositol. Inositol 1-phosphate + H2O <=> myo-Inositol + Orthophosphate (R01185, EC 3.1.3.25). Catalysed by myo-inositol-1(or 4)-monophosphatase: IMPA2, IMPA1.
- 1,2-Diacyl-sn-glycerol => Phosphatidate. ATP + 1,2-Diacyl-sn-glycerol <=> ADP + Phosphatidate (R02240, EC 2.7.1.107). Catalysed by diacylglycerol kinase (ATP): DGKB (123835787), DGKI (123836101), DGKD (123838707), DGKA (123839387), DGKH (123839764), DGKK (123846508), DGKQ (123848792), DGKE (123854161), DGKZ (123857187), DGKG (123863540).
- 1-Phosphatidyl-D-myo-inositol => 1-Phosphatidyl-1D-myo-inositol 4-phosphate. ATP + 1-Phosphatidyl-D-myo-inositol <=> ADP + 1-Phosphatidyl-1D-myo-inositol 4-phosphate (R03361, EC 2.7.1.67). Catalysed by phosphatidylinositol 4-kinase A: PI4KA (123852835); phosphatidylinositol 4-kinase B: PI4KB (123859116).
- 1-Phosphatidyl-1D-myo-inositol 4-phosphate => 1-Phosphatidyl-D-myo-inositol 4,5-bisphosphate. ATP + 1-Phosphatidyl-1D-myo-inositol 4-phosphate <=> ADP + 1-Phosphatidyl-D-myo-inositol 4,5-bisphosphate (R03469, EC 2.7.1.68). Catalysed by 1-phosphatidylinositol-4-phosphate 5-kinase: PIP5K1C (123834251), PIP5K1B (123849536), PIP5K1A (123859118).
- 1-Phosphatidyl-D-myo-inositol 4,5-bisphosphate => D-myo-Inositol 1,4,5-trisphosphate + 1,2-Diacyl-sn-glycerol. 1-Phosphatidyl-D-myo-inositol 4,5-bisphosphate + H2O <=> D-myo-Inositol 1,4,5-trisphosphate + 1,2-Diacyl-sn-glycerol (R03435, EC 3.1.4.11). Catalysed by phosphatidylinositol phospholipase C, gamma-1: PLCG1; phosphatidylinositol phospholipase C, delta: PLCD4, PLCD3, PLCD1; phosphatidylinositol phospholipase C, beta: PLCB1, PLCB4, PLCB3, PLCB2; phosphatidylinositol phospholipase C, gamma-2: PLCG2; phosphatidylinositol phospholipase C, epsilon: PLCE1; phosphatidylinositol phospholipase C, zeta: PLCZ1.
- myo-Inositol 4-phosphate => myo-Inositol. myo-Inositol 4-phosphate + H2O <=> myo-Inositol + Orthophosphate (R01186, EC 3.1.3.25). Catalysed by myo-inositol-1(or 4)-monophosphatase: IMPA2, IMPA1.
- D-myo-Inositol 1,4,5-trisphosphate => 1D-myo-Inositol 1,3,4,5-tetrakisphosphate. ATP + D-myo-Inositol 1,4,5-trisphosphate <=> ADP + 1D-myo-Inositol 1,3,4,5-tetrakisphosphate (R03433, EC 2.7.1.127). Catalysed by 1D-myo-inositol-triphosphate 3-kinase: ITPKB (123846323), ITPKC (123855678), ITPKA (123862343).
- 1D-myo-Inositol 1,3,4-trisphosphate => 1D-myo-Inositol 1,3,4,6-tetrakisphosphate. ATP + 1D-myo-Inositol 1,3,4-trisphosphate <=> ADP + 1D-myo-Inositol 1,3,4,6-tetrakisphosphate (R03429, EC 2.7.1.159). Catalysed by inositol-1,3,4-trisphosphate 5/6-kinase / inositol-tetrakisphosphate 1-kinase: ITPK1 (123861882).
- 1D-myo-Inositol 1,3,4,6-tetrakisphosphate => 1D-myo-Inositol 1,3,4,5,6-pentakisphosphate. ATP + 1D-myo-Inositol 1,3,4,6-tetrakisphosphate <=> ADP + 1D-myo-Inositol 1,3,4,5,6-pentakisphosphate (R03478, EC 2.7.1.140). Catalysed by inositol-polyphosphate multikinase: IPMK (123847048).
- 1D-myo-Inositol 1,3,4,5,6-pentakisphosphate => Phytic acid. Phytic acid + ADP <=> 1D-myo-Inositol 1,3,4,5,6-pentakisphosphate + ATP (R05202, EC 2.7.1.158). Catalysed by inositol-pentakisphosphate 2-kinase: IPPK (123849469).
- Phytic acid => 1-Diphosinositol pentakisphosphate. ATP + Phytic acid <=> ADP + 1-Diphosinositol pentakisphosphate (R05799, EC 2.7.4.24). Catalysed by inositol-hexakisphosphate/diphosphoinositol-pentakisphosphate 1-kinase: PPIP5K2 (123860881), PPIP5K1 (123861281).
- 1-Diphosinositol pentakisphosphate => 1D-myo-Inositol 1,5-bis(diphosphate) 2,3,4,6-tetrakisphosphate. ATP + 1-Diphosinositol pentakisphosphate <=> ADP + 1D-myo-Inositol 1,5-bis(diphosphate) 2,3,4,6-tetrakisphosphate (R10548, EC 2.7.4.21). Catalysed by inositol-hexakisphosphate 5-kinase: IP6K1 (123833792), IP6K2 (123833825), IP6K3 (123837646).
- Phytic acid => 5-PP-InsP5. ATP + Phytic acid <=> ADP + 5-PP-InsP5 (R09087, EC 2.7.4.21). Catalysed by inositol-hexakisphosphate 5-kinase: IP6K1, IP6K2, IP6K3.
- 5-PP-InsP5 => 1D-myo-Inositol 1,5-bis(diphosphate) 2,3,4,6-tetrakisphosphate. ATP + 5-PP-InsP5 <=> ADP + 1D-myo-Inositol 1,5-bis(diphosphate) 2,3,4,6-tetrakisphosphate (R08964, EC 2.7.4.24). Catalysed by inositol-hexakisphosphate/diphosphoinositol-pentakisphosphate 1-kinase: PPIP5K2, PPIP5K1.
- 1D-myo-Inositol 1,3,4-trisphosphate => D-myo-Inositol 1,3-bisphosphate. 1D-myo-Inositol 1,3,4-trisphosphate + H2O <=> D-myo-Inositol 1,3-bisphosphate + Orthophosphate (R10950, EC 3.1.3.66). Catalysed by inositol polyphosphate-4-phosphatase: INPP4B (123848211), INPP4A (123851392).
- D-myo-Inositol 1,3-bisphosphate => Inositol 1-phosphate. D-myo-Inositol 1,3-bisphosphate + H2O <=> Inositol 1-phosphate + Orthophosphate (R03330, EC 3.1.3.64). Catalysed by myotubularin: MTM1 (123850223).
- 1D-myo-Inositol 1,3,4,5-tetrakisphosphate => 1D-myo-Inositol 1,3,4,5,6-pentakisphosphate. ATP + 1D-myo-Inositol 1,3,4,5-tetrakisphosphate <=> ADP + 1D-myo-Inositol 1,3,4,5,6-pentakisphosphate (R10953, EC 2.7.1.151). Catalysed by inositol-polyphosphate multikinase: IPMK.
- D-myo-Inositol 1,4,5-trisphosphate => 1D-myo-Inositol 1,4,5,6-tetrakisphosphate. ATP + D-myo-Inositol 1,4,5-trisphosphate <=> ADP + 1D-myo-Inositol 1,4,5,6-tetrakisphosphate (R05800, EC 2.7.1.151). Catalysed by inositol-polyphosphate multikinase: IPMK.
- 1D-myo-Inositol 1,4,5,6-tetrakisphosphate => 1D-myo-Inositol 1,3,4,5,6-pentakisphosphate. ATP + 1D-myo-Inositol 1,4,5,6-tetrakisphosphate <=> ADP + 1D-myo-Inositol 1,3,4,5,6-pentakisphosphate (R05801, EC 2.7.1.151). Catalysed by inositol-polyphosphate multikinase: IPMK.
- 1-Phosphatidyl-D-myo-inositol 4,5-bisphosphate => 1-Phosphatidyl-1D-myo-inositol 4-phosphate. 1-Phosphatidyl-D-myo-inositol 4,5-bisphosphate + H2O <=> 1-Phosphatidyl-1D-myo-inositol 4-phosphate + Orthophosphate (R04404, EC 3.1.3.36). Catalysed by inositol polyphosphate 5-phosphatase INPP5B/F: OCRL (123849590), INPP5B (123859771); inositol polyphosphate 5-phosphatase INPP5E: INPP5E (123850149); synaptojanin: SYNJ2 (123836776), SYNJ1 (123863228).
- 1-Phosphatidyl-1D-myo-inositol 4-phosphate => 1-Phosphatidyl-1D-myo-inositol 3,4-bisphosphate. ATP + 1-Phosphatidyl-1D-myo-inositol 4-phosphate <=> ADP + 1-Phosphatidyl-1D-myo-inositol 3,4-bisphosphate (R05795, EC 2.7.1.154). Catalysed by phosphatidylinositol-4-phosphate 3-kinase: PIK3C2G (123839595), PIK3C2B (123845991), PIK3C2A (123857333); phosphoinositide-3-kinase regulatory subunit alpha/beta/delta: PIK3R2 (123833933), PIK3R1 (123858722), PIK3R3 (123859654).
- 1-Phosphatidyl-1D-myo-inositol 3,4-bisphosphate => 1-Phosphatidyl-1D-myo-inositol 3-phosphate. D-myo-Inositol 3,4-bisphosphate + H2O <=> 1D-myo-Inositol 3-phosphate + Orthophosphate (R04372, EC 3.1.3.66). Catalysed by inositol polyphosphate-4-phosphatase: INPP4B, INPP4A.
- 1-Phosphatidyl-1D-myo-inositol 3-phosphate => 1-Phosphatidyl-D-myo-inositol. 1-Phosphatidyl-1D-myo-inositol 3-phosphate + H2O <=> 1-Phosphatidyl-D-myo-inositol + Orthophosphate (R03363, EC 3.1.3.64, 3.1.3.67). Catalysed by myotubularin: MTM1; phosphatidylinositol-3,4,5-trisphosphate 3-phosphatase and dual-specificity protein phosphatase PTEN: PTEN (123846370).
- 1-Phosphatidyl-D-myo-inositol => 1-Phosphatidyl-1D-myo-inositol 3-phosphate. ATP + 1-Phosphatidyl-D-myo-inositol <=> ADP + 1-Phosphatidyl-1D-myo-inositol 3-phosphate (R03362, EC 2.7.1.137, 2.7.1.154). Catalysed by phosphatidylinositol 3-kinase: PIK3C3 (123853240); phosphatidylinositol-4-phosphate 3-kinase: PIK3C2G, PIK3C2B, PIK3C2A; phosphoinositide-3-kinase regulatory subunit alpha/beta/delta: PIK3R2, PIK3R1, PIK3R3.
- 1-Phosphatidyl-1D-myo-inositol 3-phosphate => 1-Phosphatidyl-1D-myo-inositol 3,5-bisphosphate. ATP + 1-Phosphatidyl-1D-myo-inositol 3-phosphate <=> ADP + 1-Phosphatidyl-1D-myo-inositol 3,5-bisphosphate (R05802, EC 2.7.1.150). Catalysed by 1-phosphatidylinositol-3-phosphate 5-kinase: PIKFYVE (123838903).
- 1-Phosphatidyl-1D-myo-inositol 3,5-bisphosphate => 1-Phosphatidyl-1D-myo-inositol 5-phosphate. 1-Phosphatidyl-1D-myo-inositol 3,5-bisphosphate + H2O <=> 1-Phosphatidyl-1D-myo-inositol 5-phosphate + Orthophosphate (R10928, EC 3.1.3.95). Catalysed by myotubularin: MTM1; myotubularin-related protein 1/2: MTMR1 (123850242), MTMR2 (123856544); myotubularin-related protein 3/4: MTMR3 (123852927), MTMR4 (123854183); myotubularin-related protein 14: MTMR14 (123833589).
- 1-Phosphatidyl-1D-myo-inositol 5-phosphate => 1-Phosphatidyl-D-myo-inositol 4,5-bisphosphate. ATP + 1-Phosphatidyl-1D-myo-inositol 5-phosphate <=> ADP + 1-Phosphatidyl-D-myo-inositol 4,5-bisphosphate (R05803, EC 2.7.1.149). Catalysed by 1-phosphatidylinositol-5-phosphate 4-kinase: 123843305, PIP4K2C (123843590), PIP4K2A (123844170), PIP4K2B (123854054).
- 1-Phosphatidyl-D-myo-inositol 4,5-bisphosphate => Phosphatidylinositol-3,4,5-trisphosphate. ATP + 1-Phosphatidyl-D-myo-inositol 4,5-bisphosphate <=> ADP + Phosphatidylinositol-3,4,5-trisphosphate (R04545, EC 2.7.1.153). Catalysed by phosphatidylinositol-4,5-bisphosphate 3-kinase catalytic subunit alpha/beta/delta: PIK3CD (123860097), PIK3CA (123863609), PIK3CB (123863778); phosphoinositide-3-kinase regulatory subunit alpha/beta/delta: PIK3R2, PIK3R1, PIK3R3.
- Phosphatidylinositol-3,4,5-trisphosphate => 1-Phosphatidyl-D-myo-inositol 4,5-bisphosphate. Phosphatidylinositol-3,4,5-trisphosphate + H2O <=> 1-Phosphatidyl-D-myo-inositol 4,5-bisphosphate + Orthophosphate (R04513, EC 3.1.3.67). Catalysed by phosphatidylinositol-3,4,5-trisphosphate 3-phosphatase and dual-specificity protein phosphatase PTEN: PTEN.
- 1-Phosphatidyl-D-myo-inositol 4,5-bisphosphate => 1-Phosphatidyl-1D-myo-inositol 5-phosphate. 1-Phosphatidyl-D-myo-inositol 4,5-bisphosphate + H2O <=> 1-Phosphatidyl-1D-myo-inositol 5-phosphate + Orthophosphate (R08981, EC 3.1.3.78). Catalysed by phosphatidylinositol-4,5-bisphosphate 4-phosphatase: PIP4P2 (123858907), PIP4P1 (123861400).
- Phosphatidylinositol-3,4,5-trisphosphate => 1-Phosphatidyl-1D-myo-inositol 3,4-bisphosphate. Phosphatidylinositol-3,4,5-trisphosphate + H2O <=> 1-Phosphatidyl-1D-myo-inositol 3,4-bisphosphate + Orthophosphate (R09827, EC 3.1.3.36, 3.1.3.86). Catalysed by inositol polyphosphate 5-phosphatase INPP5B/F: OCRL, INPP5B; phosphatidylinositol-3,4,5-trisphosphate 5-phosphatase 1: INPP5D (123838717); phosphatidylinositol-3,4,5-trisphosphate 5-phosphatase 2: INPPL1 (123857473); inositol polyphosphate 5-phosphatase INPP5E: INPP5E; synaptojanin: SYNJ2, SYNJ1.
- 1-Phosphatidyl-1D-myo-inositol 3,4-bisphosphate => 1-Phosphatidyl-1D-myo-inositol 4-phosphate. 1-Phosphatidyl-1D-myo-inositol 3,4-bisphosphate + H2O <=> 1-Phosphatidyl-1D-myo-inositol 4-phosphate + Orthophosphate (R06875, EC 3.1.3.64). Catalysed by myotubularin: MTM1.
- 1-Phosphatidyl-1D-myo-inositol 4-phosphate => 1,2-Diacyl-sn-glycerol + 1D-myo-Inositol 1,4-bisphosphate. 1-Phosphatidyl-1D-myo-inositol 4-phosphate + H2O <=> 1D-myo-Inositol 1,4-bisphosphate + 1,2-Diacyl-sn-glycerol (R10952, EC 3.1.4.11). Catalysed by phosphatidylinositol phospholipase C, gamma-1: PLCG1; phosphatidylinositol phospholipase C, delta: PLCD4, PLCD3, PLCD1; phosphatidylinositol phospholipase C, beta: PLCB1, PLCB4, PLCB3, PLCB2; phosphatidylinositol phospholipase C, gamma-2: PLCG2; phosphatidylinositol phospholipase C, epsilon: PLCE1; phosphatidylinositol phospholipase C, zeta: PLCZ1.
- 1-Phosphatidyl-1D-myo-inositol 4-phosphate => 1-Phosphatidyl-D-myo-inositol. 1-Phosphatidyl-1D-myo-inositol 4-phosphate + H2O <=> 1-Phosphatidyl-D-myo-inositol + Orthophosphate (R11680, EC 3.1.3.-). Catalysed by phosphatidylinositol 4-phosphatase: SACM1L (123833878); phosphatidylinositol 4-phosphatase: INPP5F (123846911).
- 1-Phosphatidyl-D-myo-inositol => 1-Phosphatidyl-1D-myo-inositol 5-phosphate. ATP + 1-Phosphatidyl-D-myo-inositol <=> ADP + 1-Phosphatidyl-1D-myo-inositol 5-phosphate (R10951, EC 2.7.1.150). Catalysed by 1-phosphatidylinositol-3-phosphate 5-kinase: PIKFYVE.

[Other genes on the map]
- 123837233: calmodulin-like [K02183]
- 123839133: calmodulin-A-like [K02183]
- CALM2 (123851339): calmodulin-2 isoform X2 [K02183]
- 123854100: calmodulin-1-like [K02183]
- CALML6 (123860466): calmodulin-like protein 6 [K02183]
- CALM1 (123861860): calmodulin-1 [K02183]
- 123853847: classical protein kinase C alpha type [K02677; EC 2.7.11.13]
- ITPR1 (123833609): inositol 1,4,5-triphosphate receptor type 1 [K04958]
- ITPR2 (123839778): inositol 1,4,5-triphosphate receptor type 2 [K04959]
- BPNT2 (123859051): Golgi-resident PAP phosphatase [K15759; EC 3.1.3.7]
- PRKCB (123844559): classical protein kinase C beta type [K19662; EC 2.7.11.13]
- PRKCG (123855104): classical protein kinase C gamma type [K19663; EC 2.7.11.13]

The pathway described above: Phosphatidylinositol signaling system - Mirounga angustirostris (Northern elephant seal)
KEGG pathway mano04070
Class: Environmental Information Processing > Signal transduction
